Organism: Alkalihalophilus marmarensis DSM 21297. Proteins placed by automatic annotation (unreviewed entries).

Member: glycerol-3-phosphate dehydrogenase [NAD(P)(+)] (EC 1.1.1.94); glycerol-3-phosphate dehydrogenase (NAD(+)) (EC 1.1.1.8). Genes: gpsA (A33I_07010, U6SS04)
  sn-glycerol 3-phosphate + NAD(+) = dihydroxyacetone phosphate + NADH + H(+) [RHEA:11092]
  sn-glycerol 3-phosphate + NADP(+) = dihydroxyacetone phosphate + NADPH + H(+) [RHEA:11096]
Member: heptaprenylglyceryl phosphate synthase (EC 2.5.1.n9). Genes: pcrB (A33I_01505, U6SKE9)
  sn-glycerol 1-phosphate + all-trans-heptaprenyl diphosphate = 3-heptaprenyl-sn-glycero-1-phosphate + diphosphate [RHEA:33495]

Pathway: glycerophospholipid metabolism (membrane lipid metabolism) in Alkalihalophilus marmarensis DSM 21297.
